Fructose and mannose metabolism - Pseudomonas graminis
KEGG pathway pgg00051
Organism: Pseudomonas graminis (Prokaryotes > Bacteria > other Gammaproteobacteria > Pseudomonas)
Projected from a reference pathway through KEGG orthologs, so not all of it need apply to this organism.
Class: Metabolism > Carbohydrate metabolism

[GDP-Man biosynthesis, Fru-6P => GDP-Man (module M01000, complete in this genome)]
1. D-Fructose 6-phosphate <=> D-Mannose 6-phosphate. D-Mannose 6-phosphate <=> D-Fructose 6-phosphate (R00772, EC 5.3.1.8). Catalysed by mannose-1-phosphate guanylyltransferase / mannose-6-phosphate isomerase: FX982_00698, FX982_04592.
2. D-Mannose 6-phosphate <=> D-Mannose 1-phosphate (R01818, EC 5.4.2.8). Catalysed by phosphomannomutase / phosphoglucomutase: FX982_00133, FX982_01616.
3. D-Mannose 1-phosphate => GDP-mannose. GTP + D-Mannose 1-phosphate <=> Diphosphate + GDP-mannose (R00885, EC 2.7.7.13). Catalysed by mannose-1-phosphate guanylyltransferase / mannose-6-phosphate isomerase: FX982_00698, FX982_04592.

[Further reactions]
- D-Fructose => D-Fructose 6-phosphate. ATP + D-Fructose <=> ADP + D-Fructose 6-phosphate (R00760, EC 2.7.1.4). Catalysed by fructokinase: FX982_04387.
- D-Fructose 1,6-bisphosphate => D-Fructose 6-phosphate. D-Fructose 1,6-bisphosphate + H2O <=> D-Fructose 6-phosphate + Orthophosphate (R00762, EC 3.1.3.11). Catalysed by fructose-1,6-bisphosphatase I: FX982_01863.
- D-Fructose 1,6-bisphosphate <=> D-Glyceraldehyde 3-phosphate. D-Fructose 1,6-bisphosphate <=> Glycerone phosphate + D-Glyceraldehyde 3-phosphate (R01068, EC 4.1.2.13). Catalysed by fructose-bisphosphate aldolase, class II: FX982_01206.
- D-Glyceraldehyde 3-phosphate <=> Glycerone phosphate (R01015, EC 5.3.1.1). Catalysed by triosephosphate isomerase (TIM): FX982_02237.
- D-Fructose 1-phosphate <=> Glycerone phosphate + D-Glyceraldehyde (R02568, EC 4.1.2.13). Catalysed by fructose-bisphosphate aldolase, class II: FX982_01206.
- D-Fructose 1-phosphate => D-Fructose 1,6-bisphosphate. ATP + D-Fructose 1-phosphate <=> ADP + D-Fructose 1,6-bisphosphate (R13203, EC 2.7.1.56). Catalysed by 1-phosphofructokinase: FX982_02379.
- D-Fructose => D-Fructose 1-phosphate. Protein N(pi)-phospho-L-histidine + D-Fructose <=> Protein histidine + D-Fructose 1-phosphate (R03232, EC 2.7.1.202). Catalysed by fructose PTS system EIIBC or EIIC component: FX982_02380.
- GDP-mannose => GDP-D-mannuronate. GDP-mannose + H2O + 2 NAD+ <=> GDP-D-mannuronate + 2 NADH + 2 H+ (R00880, EC 1.1.1.132). Catalysed by GDP-mannose 6-dehydrogenase: FX982_00687.
- GDP-D-mannuronate => (beta-D-Mannuronate)n. GDP-D-mannuronate + (beta-D-Mannuronate)n <=> (beta-D-Mannuronate)n + GDP (R08692, EC 2.4.1.33). Catalysed by mannuronan synthase: FX982_00688; mannuronan synthase: FX982_00689.
- (beta-D-Mannuronate)n <=> (Alginate)n (R08693, EC 5.1.3.37). Catalysed by mannuronan 5-epimerase: FX982_00692.
- (Alginate)n <=> Oligouronide with 4-deoxy-alpha-L-erythro-hex-4-enopyranuronosyl group (R03706, EC 4.2.2.3). Catalysed by poly(beta-D-mannuronate) lyase: FX982_00694.
- 2,4-Diketo-3-deoxy-L-fuconate => (S)-Lactate. 2,4-Diketo-3-deoxy-L-fuconate + H2O <=> (S)-Lactate + Pyruvate (R10691, EC 3.7.1.26). Catalysed by 2,4-didehydro-3-deoxy-L-rhamnonate hydrolase: FX982_03443.
- D-Sorbitol <=> D-Fructose. D-Sorbitol + NAD+ <=> D-Fructose + NADH + H+ (R00875, EC 1.1.1.-). Catalysed by galactitol 2-dehydrogenase / sorbitol dehydrogenase: FX982_03927.
- alpha-D-Glucose <=> D-Fructose (R00878, EC 5.3.1.5). Catalysed by xylose isomerase: FX982_04468.
- L-Fucose => L-Fucono-1,5-lactone. L-Fucose + NAD+ <=> L-Fucono-1,5-lactone + NADH + H+ (R08926, EC 1.1.1.122). Catalysed by D-threo-aldose 1-dehydrogenase: FX982_03721.
- L-Fucono-1,5-lactone => L-Fuconate. L-Fucono-1,5-lactone + H2O <=> L-Fuconate (R10689, EC 3.1.1.120). Catalysed by L-fucono-1,5-lactonase: FX982_03441.
- L-Fuconate => 2-Dehydro-3-deoxy-L-fuconate. L-Fuconate <=> 2-Dehydro-3-deoxy-L-fuconate + H2O (R03688, EC 4.2.1.68). Catalysed by L-fuconate dehydratase: FX982_00113, FX982_03442.
- 2-Dehydro-3-deoxy-L-fuconate => 2,4-Diketo-3-deoxy-L-fuconate. 2-Dehydro-3-deoxy-L-fuconate + NAD+ <=> 2,4-Diketo-3-deoxy-L-fuconate + NADH + H+ (R10690, EC 1.1.1.434). Catalysed by 2-dehydro-3-deoxy-L-fuconate 4-dehydrogenase: FX982_03444.
- beta-L-Fucopyranose => L-Fucono-1,5-lactone. beta-L-Fucopyranose + NADP+ <=> L-Fucono-1,5-lactone + NADPH + H+ (R13105, EC 1.1.1.435). Catalysed by L-fucose dehydrogenase: FX982_03440.
- Mannitol <=> D-Fructose. Mannitol + NAD+ <=> D-Fructose + NADH + H+ (R00868, EC 1.1.1.67). Catalysed by mannitol 2-dehydrogenase: FX982_04385.

[Other genes on the map]
- FX982_03439: L-fucose mutarotase [K29028; EC 5.1.3.29]

[Modules complete in this genome]
- GDP-Man biosynthesis, Fru-6P => GDP-Man (M01000)
